A KEGG organism pathway
Organism: Ipomoea nil (Japanese morning glory) (Eukaryotes > Plants > Eudicots > Morning-glory family)
Genes are placed on KEGG's reference pathway by orthology. The organism may not use every step.

Reaction sequence 1:
Step 1: L-Aspartate => 4-Phospho-L-aspartate. ATP + L-Aspartate <=> ADP + 4-Phospho-L-aspartate (R00480, EC 2.7.2.4). Catalysed by aspartate kinase: 109183736, 109180140; bifunctional aspartokinase / homoserine dehydrogenase 1: 109148820, 109163446, 109189782.
Step 2: 4-Phospho-L-aspartate => L-Aspartate 4-semialdehyde. L-Aspartate 4-semialdehyde + Orthophosphate + NADP+ <=> 4-Phospho-L-aspartate + NADPH + H+ (R02291, EC 1.2.1.11). Catalysed by aspartate-semialdehyde dehydrogenase: 109189926, 109171885.
Step 3: L-Aspartate 4-semialdehyde => (2S,4S)-4-Hydroxy-2,3,4,5-tetrahydrodipicolinate. L-Aspartate 4-semialdehyde + Pyruvate <=> (2S,4S)-4-Hydroxy-2,3,4,5-tetrahydrodipicolinate + H2O (R10147, EC 4.3.3.7). Catalysed by 4-hydroxy-tetrahydrodipicolinate synthase: 109171887.
Step 4: (2S,4S)-4-Hydroxy-2,3,4,5-tetrahydrodipicolinate => 2,3,4,5-Tetrahydrodipicolinate. 2,3,4,5-Tetrahydrodipicolinate + NAD+ + H2O <=> (2S,4S)-4-Hydroxy-2,3,4,5-tetrahydrodipicolinate + NADH + H+ (R04198, EC 1.17.1.8). Catalysed by 4-hydroxy-tetrahydrodipicolinate reductase: 109149816, 109171292. Alternatively: 2,3,4,5-Tetrahydrodipicolinate + NADP+ + H2O <=> (2S,4S)-4-Hydroxy-2,3,4,5-tetrahydrodipicolinate + NADPH + H+ (R04199, EC 1.17.1.8). Catalysed by 4-hydroxy-tetrahydrodipicolinate reductase: 109149816, 109171292.
Step 5: 2,3,4,5-Tetrahydrodipicolinate <=> LL-2,6-Diaminoheptanedioate. LL-2,6-Diaminoheptanedioate + 2-Oxoglutarate <=> 2,3,4,5-Tetrahydrodipicolinate + L-Glutamate + H2O (R07613, EC 2.6.1.83). Catalysed by LL-diaminopimelate aminotransferase: 109167228, 109165250.
Step 6: LL-2,6-Diaminoheptanedioate <=> meso-2,6-Diaminoheptanedioate (R02735, EC 5.1.1.7). Catalysed by diaminopimelate epimerase: 109190837.
Step 7: meso-2,6-Diaminoheptanedioate => L-Lysine. meso-2,6-Diaminoheptanedioate <=> L-Lysine + CO2 (R00451, EC 4.1.1.20). Catalysed by diaminopimelate decarboxylase: 109165214.

Further reactions:
- L-Homoserine <=> L-Aspartate 4-semialdehyde. L-Homoserine + NAD+ <=> L-Aspartate 4-semialdehyde + NADH + H+ (R01773, EC 1.1.1.3). Catalysed by bifunctional aspartokinase / homoserine dehydrogenase 1: 109148820, 109163446, 109189782.
- L-Homoserine <=> L-Aspartate 4-semialdehyde. L-Homoserine + NADP+ <=> L-Aspartate 4-semialdehyde + NADPH + H+ (R01775, EC 1.1.1.3). Catalysed by bifunctional aspartokinase / homoserine dehydrogenase 1: 109148820, 109163446, 109189782.

Compounds on the reference map, across all species:
Acetyl-CoA; 2-Oxoglutarate; L-Lysine; L-Aspartate; L-Homoserine; 2-Oxoadipate; L-Aspartate 4-semialdehyde; N6-(L-1,3-Dicarboxypropyl)-L-lysine; LL-2,6-Diaminoheptanedioate; meso-2,6-Diaminoheptanedioate; L-2-Aminoadipate; (R)-2-Hydroxybutane-1,2,4-tricarboxylate; 4-Phospho-L-aspartate; L-2-Amino-6-oxoheptanedioate; 2,3,4,5-Tetrahydrodipicolinate; (Z)-But-1-ene-1,2,4-tricarboxylate; L-2-Aminoadipate 6-semialdehyde; N6-Acetyl-LL-2,6-diaminoheptanedioate; N-Succinyl-LL-2,6-diaminoheptanedioate; N-Succinyl-2-L-amino-6-oxoheptanedioate; UDP-N-acetylmuramoyl-L-alanyl-gamma-D-glutamyl-meso-2,6-diaminopimelate; UDP-N-acetylmuramoyl-L-alanyl-D-glutamyl-6-carboxy-L-lysyl-D-alanyl-D-alanine; alpha-Aminoadipoyl-S-acyl enzyme; N-Acetyl-L-2-amino-6-oxopimelate; L-2-Aminoadipate adenylate; Homoisocitrate; L-Pyrrolysine; LysW-gamma-L-alpha-aminoadipate; LysW-gamma-L-alpha-aminoadipyl 6-phosphate; LysW-gamma-L-alpha-aminoadipate 6-semialdehyde; LysW-gamma-L-lysine; (2S,4S)-4-Hydroxy-2,3,4,5-tetrahydrodipicolinate; (2R,3R)-3-Methylornithine; (2R,3R)-3-Methylornithinyl-N6-lysine; (2R,3R)-3-Methylglutamyl-5-semialdehyde-N6-lysine

Name of this pathway: Lysine biosynthesis - Ipomoea nil (Japanese morning glory)
KEGG pathway ini00300
Class: Metabolism > Amino acid metabolism

Modules complete in this genome:
- Lysine biosynthesis, DAP aminotransferase pathway, aspartate => lysine (M00527)

Related pathways:
- Glycolysis / Gluconeogenesis; Citrate cycle (TCA cycle); Alanine, aspartate and glutamate metabolism; Glycine, serine and threonine metabolism; Lysine degradation; Pyruvate metabolism; Tropane, piperidine and pyridine alkaloid biosynthesis
